Endocytosis - Lipotes vexillifer (Yangtze River dolphin)
KEGG pathway lve04144
Organism: Lipotes vexillifer (Yangtze River dolphin) (Eukaryotes > Animals > Mammals > Artiodactyla)
The steps and any description are KEGG's general ones. This genome's genes are matched to them by orthology.
Class: Cellular Processes > Transport and catabolism

Endocytosis is a mechanism for cells to remove ligands, nutrients, and plasma membrane (PM) proteins, and lipids from the cell surface, bringing them into the cell interior. Transmembrane proteins entering through clathrin-dependent endocytosis (CDE) have sequences in their cytoplasmic domains that bind to the APs (adaptor-related protein complexes) and enable their rapid removal from the PM. In addition to APs and clathrin, there are numerous accessory proteins including dynamin. Depending on the various proteins that enter the endosome membrane, these cargoes are sorted to distinct destinations. Some cargoes, such as nutrient receptors, are recycled back to the PM. Ubiquitylated membrane proteins, such as activated growth-factor receptors, are sorted into intraluminal vesicles and eventually end up in the lysosome lumen via multivesicular endosomes (MVEs). There are distinct mechanisms of clathrin-independent endocytosis (CIE) depending upon the cargo and the cell type.

Interactions and regulation (reference wiring, genes placed by orthology)
- TGFBR1/TGFBR2 phosphorylates SMAD2/SMAD3.
- The complex of SH3KBP1 + SH3GL1 group (SH3GL1, SH3GL3, SH3GL2, SH3GLB1, SH3GLB2) + CBL/CBLB/CBLC binds EGFR group (EGFR, PDGFRA, FGFR2, FGFR3, FGFR4, IGF1R).
- The complex of EPN3/EPN1/EPN2 + EPS15L1/EPS15 binds EGFR group.
- The complex of CLTA/CLTB/CLTC + AP2A1 group (AP2A1, AP2A2, AP2M1, AP2S1, 103070590 [AP2B1]) binds EHD2.
- CBL group (CBL, CBLB, CBLC, NEDD4, NEDD4L, MDM2, TRAF6, RNF41, ITCH, SMURF1, SMURF2, WWP1) ubiquitinates EGFR group.
- The complex of LDLRAP1 + DAB2 binds LDLR.
- The complex of GRK1 group (GRK1, GRK7, GRK3, GRK2, GRK5, GRK6) + ARRB2/ARRB1 phosphorylates CCR5 group (CCR5, CXCR2, CXCR4, 103068417 [CXCR1]).
- RHOA binds IL2RA/IL2RB/IL2RG.
- SRC phosphorylates CAV1/CAV2/CAV3.
- EHD3 binds RBSN.
- RBSN binds RAB4A and EHD1.
- RAB4A binds RUFY2/RUFY1.
- EHD1 binds RAB11FIP1/RAB11FIP2/RAB11FIP5.
- RAB11FIP1/RAB11FIP2/RAB11FIP5 binds RAB11A/RAB11B.
- VPS45 binds RBSN.
- CHMP5 binds VPS4A/VPS4B.
- VPS4A/VPS4B binds VTA1.
- CHMP7/103085022 [CHMP7] binds CHMP4B/CHMP4A/CHMP4C.
- CHMP4B/CHMP4A/CHMP4C binds PDCD6IP.
- CHMP1B/CHMP1A binds the complex of VPS4A/VPS4B + VTA1 and CHMP2A/CHMP2B.
- HGS binds STAM/STAM2.
- MVB12A/MVB12B binds PDCD6IP.

Genes
- PIP5K1C (103080867): phosphatidylinositol 4-phosphate 5-kinase type-1 gamma [K00889; EC 2.7.1.68]
- PIP5K1A (103081872): phosphatidylinositol 4-phosphate 5-kinase type-1 alpha isoform X1 [K00889; EC 2.7.1.68]
- PIP5K1B (103084474): phosphatidylinositol 4-phosphate 5-kinase type-1 beta isoform X1 [K00889; EC 2.7.1.68]
- GRK1 (103075679): rhodopsin kinase [K00909; EC 2.7.11.14]
- GRK7 (103084736): LOW QUALITY PROTEIN: G protein-coupled receptor kinase 7 [K00909; EC 2.7.11.14]
- GRK3 (103073421): beta-adrenergic receptor kinase 2 [K00910; EC 2.7.11.15]
- GRK2 (103076247): LOW QUALITY PROTEIN: beta-adrenergic receptor kinase 1 [K00910; EC 2.7.11.15]
- PLD2 (103069742): phospholipase D2 isoform X1 [K01115; EC 3.1.4.4]
- PLD1 (103084538): phospholipase D1 isoform X1 [K01115; EC 3.1.4.4]
- DNM3 (103074090): dynamin-3 isoform X1 [K01528; EC 3.6.5.5]
- DNM1 (103090124): dynamin-1 isoform X1 [K01528; EC 3.6.5.5]
- HRAS (103076043): GTPase HRas isoform X1 [K02833]
- TRAF6 (103088795): TNF receptor-associated factor 6-like [K03175; EC 2.3.2.27]
- 103073518: heat shock 70 kDa protein 1B-like [K03283]
- HSPA1A (103073792): heat shock 70 kDa protein 1B-like [K03283]
- HSPA1L (103074069): LOW QUALITY PROTEIN: heat shock 70 kDa protein 1-like [K03283]
- 103074840: heat shock cognate 71 kDa protein-like [K03283]
- HSPA8 (103080218): LOW QUALITY PROTEIN: heat shock 70kDa protein 8 [K03283]
- 103068417: c-X-C chemokine receptor type 2-like [K04175]
- CCR5 (103081662): c-C chemokine receptor type 5 [K04180]
- CXCR4 (103073013): c-X-C chemokine receptor type 4 [K04189]
- PARD3 (103072473): partitioning defective 3 homolog isoform X1 [K04237]
- EGFR (103071962): epidermal growth factor receptor isoform X1 [K04361; EC 2.7.10.1]
- PDGFRA (103071473): platelet-derived growth factor receptor alpha [K04363; EC 2.7.10.1]
- TGFBR2 (103077265): TGF-beta receptor type-2 isoform X1 [K04388; EC 2.7.11.30]
- CDC42 (103088294): cell division control protein 42 homolog isoform X1 [K04393]
- ARRB2 (103072490): beta-arrestin-2 isoform X1 [K04439]
- ARRB1 (103072843): beta-arrestin-1 [K04439]
- SMAD2 (103069124): mothers against decapentaplegic homolog 2 isoform X1 [K04500]
- RHOA (103074732): transforming protein RhoA isoform X1 [K04513]
- CLTA (103090139): clathrin light chain A isoform X1 [K04644]
- CLTB (103074907): clathrin light chain B isoform X1 [K04645]
- CLTC (103070798): clathrin heavy chain 1 [K04646]
- TGFBR1 (103071954): LOW QUALITY PROTEIN: TGF-beta receptor type-1 [K04674; EC 2.7.11.30]
- SMURF1 (103069510): E3 ubiquitin-protein ligase SMURF1 [K04678; EC 2.3.2.26]
- SMURF2 (103080774): E3 ubiquitin-protein ligase SMURF2 [K04678; EC 2.3.2.26]
- ZFYVE9 (103069002): MAD, mothers against decapentaplegic interacting protein [K04679]
- ZFYVE16 (103084213): MAD, mothers against decapentaplegic interacting protein [K04679]
- STAM (103080143): signal transducing adapter molecule 1 [K04705]
- STAM2 (103090688): signal transducing adapter molecule 2 isoform X1 [K04705]
- CBL (103082495): E3 ubiquitin-protein ligase CBL [K04707; EC 2.3.2.27]
- CXCR2 (103068692): c-X-C chemokine receptor type 2 [K05050]
- IL2RA (103090256): interleukin-2 receptor subunit alpha [K05068]
- IL2RB (103071005): interleukin-2 receptor subunit beta [K05069]
- IL2RG (103087530): cytokine receptor common subunit gamma [K05070]
- IGF1R (103081291): insulin-like growth factor 1 receptor [K05087; EC 2.7.10.1]
- FGFR2 (103090812): fibroblast growth factor receptor 2 isoform X1 [K05093; EC 2.7.10.1]
- FGFR3 (103086424): fibroblast growth factor receptor 3 isoform X1 [K05094; EC 2.7.10.1]
- FGFR4 (103078406): fibroblast growth factor receptor 4 isoform X1 [K05095; EC 2.7.10.1]
- ITCH (103090259): E3 ubiquitin-protein ligase Itchy homolog isoform X1 [K05632; EC 2.3.2.26]
- WWP1 (103076297): LOW QUALITY PROTEIN: NEDD4-like E3 ubiquitin-protein ligase WWP1 [K05633; EC 2.3.2.26]
- SRC (103072342): proto-oncogene tyrosine-protein kinase Src [K05704; EC 2.7.10.2]
- GIT1 (103086903): ARF GTPase-activating protein GIT1 isoform X1 [K05737]
- ARPC5 (103069348): actin-related protein 2/3 complex subunit 5 isoform X1 [K05754]
- ARPC5L (103083014): actin-related protein 2/3 complex subunit 5-like protein [K05754]
- ARPC4 (103076082): LOW QUALITY PROTEIN: actin-related protein 2/3 complex subunit 4 [K05755]
- ARPC3 (103069609): actin-related protein 2/3 complex subunit 3 isoform X1 [K05756]
- ARPC1B (103068672): actin-related protein 2/3 complex subunit 1B [K05757]
- ARPC1A (103091249): actin-related protein 2/3 complex subunit 1A isoform X1 [K05757]
- ARPC2 (103089758): actin-related protein 2/3 complex subunit 2 [K05758]
- PRKCI (103088758): protein kinase C iota type [K06069; EC 2.7.11.13]
- PARD6G (103079367): partitioning defective protein 6 [K06093]
- PARD6B (103086018): partitioning defective protein 6 [K06093]
- PARD6A (103086737): partitioning defective protein 6 [K06093]
- CAV1 (103091453): caveolin-1 isoform X1 [K06278]
- TFRC (103086023): transferrin receptor protein 1 isoform X1 [K06503]
- IGF2R (103074704): insulin-like growth factor 2 receptor [K06564]
- MDM2 (103081431): E3 ubiquitin-protein ligase Mdm2 isoform X1 [K06643; EC 2.3.2.27]
- 103076235: MHC class I antigen [K06751]
- 103083060: MHC class I antigen [K06751]
- 103085165: MHC class I antigen [K06751]
- 103086977: MHC class I antigen [K06751]
- RAB35 (103077138): ras-related protein Rab-35 isoform X1 [K07876]
- RAB4A (103077667): ras-related protein Rab-4A [K07879]
- RAB5A (103075981): ras-related protein Rab-5A isoform X1 [K07887]
- RAB5B (103088513): ras-related protein Rab-5B isoform X1 [K07888]
- RAB5C (103080992): ras-related protein Rab-5C [K07889]
- RAB31 (103080777): ras-related protein Rab-31 [K07891]
- RAB22A (103083732): ras-related protein Rab-22A [K07891]
- RAB7A (103088406): ras-related protein Rab-7a [K07897; EC 3.6.5.2]
- RAB8A (103090586): ras-related protein Rab-8A [K07901]
- RAB10 (103086059): ras-related protein Rab-10 [K07903]
- RAB11A (103082090): ras-related protein Rab-11A isoform X1 [K07904]
- RAB11B (103071581): ras-related protein Rab-11B [K07905]
- ARF1 (103088013): ADP-ribosylation factor 1 isoform X1 [K07937]
- 103089703: ADP-ribosylation factor 2-like isoform X1 [K07937]
- ARF3 (103077711): ADP-ribosylation factor 3 isoform X1 [K07938]
- 103070778: ADP-ribosylation factor 4-like [K07939]
- 103082332: ADP-ribosylation factor 4-like [K07939]
- 103086241: ADP-ribosylation factor 4-like [K07939]
- 103089705: ADP-ribosylation factor 4-like [K07939]
- ARF5 (103085287): ADP-ribosylation factor 5 [K07940]
- ARF6 (103082078): ADP-ribosylation factor 6 [K07941]
- GRK5 (103071087): G protein-coupled receptor kinase 5 [K08291; EC 2.7.11.16]
- GRK6 (103082340): G protein-coupled receptor kinase 6 isoform X1 [K08291; EC 2.7.11.16]
- DNAJC6 (103073795): putative tyrosine-protein phosphatase auxilin isoform X1 [K09526]
- PML (103090340): protein PML [K10054; EC 2.3.2.-]
- CAPZA3 (103073025): F-actin-capping protein subunit alpha-3 [K10364]
- CAPZA1 (103089970): F-actin-capping protein subunit alpha-1 [K10364]
- CAPZA2 (103090724): F-actin-capping protein subunit alpha-2 [K10364]
- CAPZB (103073870): F-actin-capping protein subunit beta isoform X1 [K10365]
- KIF5C (103078179): kinesin heavy chain isoform 5C isoform X1 [K10396; EC 5.6.1.3]
- KIF5B (103082708): kinesin-1 heavy chain [K10396; EC 5.6.1.3]
- KIF5A (103090709): kinesin heavy chain isoform 5A isoform X1 [K10396; EC 5.6.1.3]
- NEDD4 (103078032): E3 ubiquitin-protein ligase NEDD4 [K10591; EC 2.3.2.26]
- SH3GL1 (103070218): endophilin-A2 isoform X1 [K11247]
- SH3GL3 (103073753): endophilin-A3 [K11247]
- SH3GL2 (103084461): endophilin-A1 [K11247]
- SH3GLB1 (103090328): endophilin-B1 isoform X1 [K11248]
- AP2A1 (103074159): AP-2 complex subunit alpha-1 isoform X1 [K11824]
- AP2A2 (103081809): AP-2 complex subunit alpha-2 isoform X1 [K11824]
- 103070590: AP-2 complex subunit beta-like [K11825]
- AP2M1 (103082908): AP-2 complex subunit mu isoform X1 [K11826]
- AP2S1 (103089272): AP-2 complex subunit sigma isoform X1 [K11827]
- USP8 (103083214): LOW QUALITY PROTEIN: ubiquitin carboxyl-terminal hydrolase 8 [K11839; EC 3.4.19.12]
- STAMBP (103077277): STAM-binding protein isoform X1 [K11866; EC 3.4.19.12]
- RNF41 (103084755): E3 ubiquitin-protein ligase NRDP1 isoform X1 [K11981; EC 2.3.2.27]
- HGS (103084443): hepatocyte growth factor-regulated tyrosine kinase substrate [K12182]
- TSG101 (103091147): tumor susceptibility gene 101 protein [K12183]
- VPS28 (103078870): vacuolar protein sorting-associated protein 28 homolog [K12184]
- VPS37B (103083097): vacuolar protein sorting-associated protein 37B [K12185]
- VPS37D (103083546): vacuolar protein sorting-associated protein 37D [K12185]
- VPS37C (103089378): vacuolar protein sorting-associated protein 37C [K12185]
- VPS37A (103089791): vacuolar protein sorting-associated protein 37A isoform X1 [K12185]
- MVB12A (103077649): multivesicular body subunit 12A [K12186]
- MVB12B (103081128): multivesicular body subunit 12B [K12186]
- SNF8 (103078787): vacuolar-sorting protein SNF8 [K12188]
- VPS25 (103073912): vacuolar protein-sorting-associated protein 25 [K12189]
- VPS36 (103088542): vacuolar protein-sorting-associated protein 36 isoform X1 [K12190]
- CHMP2A (103086923): charged multivesicular body protein 2a [K12191]
- CHMP2B (103078435): charged multivesicular body protein 2b isoform X1 [K12192]
- CHMP3 (103072170): charged multivesicular body protein 3 [K12193]
- CHMP4B (103069217): charged multivesicular body protein 4b [K12194]
- CHMP4A (103071156): charged multivesicular body protein 4a [K12194]
- CHMP6 (103088396): charged multivesicular body protein 6 [K12195]
- VPS4A (103071904): vacuolar protein sorting-associated protein 4A [K12196]
- VPS4B (103078021): vacuolar protein sorting-associated protein 4B [K12196]
- CHMP1B (103070395): charged multivesicular body protein 1b [K12197]
- CHMP1A (103071260): charged multivesicular body protein 1a [K12197]
- CHMP5 (103087119): charged multivesicular body protein 5 [K12198]
- VTA1 (103078908): vacuolar protein sorting-associated protein VTA1 homolog isoform X1 [K12199]
- PDCD6IP (103085023): programmed cell death 6-interacting protein isoform X1 [K12200]
- EHD2 (103085160): EH domain-containing protein 2 [K12469]
- SH3KBP1 (103089062): SH3 domain-containing kinase-binding protein 1 isoform X1 [K12470]
- EPN3 (103068834): epsin-3 [K12471]
- EPN1 (103075961): epsin-1 isoform X1 [K12471]
- EPN2 (103079729): epsin-2 isoform X1 [K12471]
- EPS15L1 (103069472): epidermal growth factor receptor substrate 15-like 1 [K12472]
- EPS15 (103073596): epidermal growth factor receptor substrate 15 [K12472]
- LDLR (103088391): low-density lipoprotein receptor [K12473]
- LDLRAP1 (103070560): low density lipoprotein receptor adapter protein 1 [K12474]
- DAB2 (103081520): disabled homolog 2 [K12475]
- EHD3 (103084208): EH domain-containing protein 3 [K12476]
- EEA1 (103068954): early endosome antigen 1 [K12478]
- VPS45 (103084250): vacuolar protein sorting-associated protein 45 isoform X1 [K12479]
- RABEP1 (103076528): rab GTPase-binding effector protein 1 [K12480]
- RBSN (103090847): rabenosyn-5 [K12481]
- RUFY2 (103077816): RUN and FYVE domain-containing protein 2 isoform X1 [K12482]
- RUFY1 (103084734): RUN and FYVE domain-containing protein 1 [K12482]
- EHD1 (103075579): EH domain-containing protein 1 isoform X1 [K12483]
- RAB11FIP1 (103073732): rab11 family-interacting protein 1 isoform X1 [K12484]
- RAB11FIP2 (103073750): rab11 family-interacting protein 2 [K12484]
- RAB11FIP5 (103083574): rab11 family-interacting protein 5 [K12484]
- RAB11FIP3 (103079763): rab11 family-interacting protein 3 [K12485]
- RAB11FIP4 (103091637): rab11 family-interacting protein 4 [K12485]
- SMAP2 (103083208): stromal membrane-associated protein 2 [K12486]
- SMAP1 (103090086): stromal membrane-associated protein 1 isoform X1 [K12486]
- GIT2 (103085848): ARF GTPase-activating protein GIT2 isoform X1 [K12487]
- ASAP3 (103082051): arf-GAP with SH3 domain, ANK repeat and PH domain-containing protein 3 isoform X1 [K12488]
- ASAP1 (103085305): arf-GAP with SH3 domain, ANK repeat and PH domain-containing protein 1 [K12488]
- ASAP2 (103088189): arf-GAP with SH3 domain, ANK repeat and PH domain-containing protein 2 isoform X1 [K12488]
- ACAP2 (103078882): arf-GAP with coiled-coil, ANK repeat and PH domain-containing protein 2 [K12489]
- ACAP1 (103081954): arf-GAP with coiled-coil, ANK repeat and PH domain-containing protein 1 [K12489]
- ACAP3 (103086696): LOW QUALITY PROTEIN: arf-GAP with coiled-coil, ANK repeat and PH domain-containing protein 3 [K12489]
- 103089154: arf-GAP with coiled-coil, ANK repeat and PH domain-containing protein 2-like [K12489]
- ARAP3 (103082900): arf-GAP with Rho-GAP domain, ANK repeat and PH domain-containing protein 3 [K12490]
- AGAP1 (103081532): arf-GAP with GTPase, ANK repeat and PH domain-containing protein 1 [K12491]
- AGAP3 (103083187): arf-GAP with GTPase, ANK repeat and PH domain-containing protein 3-like isoform X1 [K12491]
- ARFGAP1 (103086190): ADP-ribosylation factor GTPase-activating protein 1 [K12492]
- ARFGAP3 (103068891): ADP-ribosylation factor GTPase-activating protein 3 isoform X1 [K12493]
- ARFGAP2 (103080583): ADP-ribosylation factor GTPase-activating protein 2 isoform X1 [K12493]
- PSD2 (103069013): LOW QUALITY PROTEIN: PH and SEC7 domain-containing protein 2 [K12494]
- PSD4 (103070667): PH and SEC7 domain-containing protein 4 [K12494]
- PSD (103077433): PH and SEC7 domain-containing protein 1 isoform X1 [K12494]
- 103079630: PH and SEC7 domain-containing protein 3-like [K12494]
- PSD3 (103085017): PH and SEC7 domain-containing protein 3-like [K12494]
- IQSEC3 (103082911): IQ motif and SEC7 domain-containing protein 3 isoform X1 [K12495]
- IQSEC1 (103083139): IQ motif and SEC7 domain-containing protein 1 isoform X1 [K12495]
- IQSEC2 (103087647): IQ motif and SEC7 domain-containing protein 2 isoform X1 [K12495]
- BIN1 (103083962): myc box-dependent-interacting protein 1 isoform X1 [K12562]
- AMPH (103090832): amphiphysin isoform X1 [K12562]
- CAV2 (103068687): caveolin-2 [K12958]
- CAV3 (103082615): caveolin-3 [K12959]
- NEDD4L (103081012): E3 ubiquitin-protein ligase NEDD4-like isoform X1 [K13305; EC 2.3.2.26]
- FOLR2 (103078690): folate receptor beta [K13649]
- FOLR3 (103080706): folate receptor [K13649]
- 103081344: folate receptor [K13649]
- PIP5KL1 (103086445): phosphatidylinositol 4-phosphate 5-kinase-like protein 1 [K13712; EC 2.7.1.68]
- 103085022: charged multivesicular body protein 7-like [K15053]
- CHMP7 (103089789): charged multivesicular body protein 7-like [K15053]
- ACTR2 (103072153): actin-related protein 2 isoform X1 [K17260]
- AGAP2 (103085577): arf-GAP with GTPase, ANK repeat and PH domain-containing protein 2-like isoform X1 [K17848]
- SNX1 (103085039): sorting nexin-1 isoform X1 [K17917]
- SNX2 (103089391): sorting nexin-2 [K17917]
- SNX3 (103083712): sorting nexin-3 isoform X1 [K17918]
- SNX12 (103088532): sorting nexin-12 isoform X1 [K17918]
- SNX4 (103081628): sorting nexin-4 [K17919]
- SNX5 (103075577): sorting nexin-5 [K17920]
- SNX32 (103085352): sorting nexin-32 [K17920]
- SNX6 (103088581): sorting nexin-6 [K17920]
- ARAP1 (103087420): LOW QUALITY PROTEIN: arf-GAP with Rho-GAP domain, ANK repeat and PH domain-containing protein 1 [K18439]
- ARAP2 (103072629): arf-GAP with Rho-GAP domain, ANK repeat and PH domain-containing protein 2 [K18440]
- CYTH1 (103070852): cytohesin-1 [K18441]
- CYTH3 (103073910): cytohesin-3 [K18441]
- CYTH4 (103076266): cytohesin-4 [K18441]
- CYTH2 (103077566): cytohesin-2 isoform X1 [K18441]
- ARFGEF1 (103084374): brefeldin A-inhibited guanine nucleotide-exchange protein 1 [K18442]
- ARFGEF2 (103090951): brefeldin A-inhibited guanine nucleotide-exchange protein 2 [K18442]
- GBF1 (103076346): golgi-specific brefeldin A-resistance guanine nucleotide exchange factor 1 isoform X1 [K18443]
- WASHC1 (103082646): WAS protein family homolog 1-like [K18461]
- WASHC2A (103080062): WASH complex subunit FAM21A isoform X1 [K18462]
- 103074096: WASH complex subunit CCDC53-like [K18463]
- WASHC3 (103074279): WASH complex subunit CCDC53 [K18463]
- WASHC5 (103088999): WASH complex subunit strumpellin isoform X1 [K18464]
- WASHC4 (103087958): WASH complex subunit 7 [K18465]
- VPS26A (103086073): vacuolar protein sorting-associated protein 26A isoform X1 [K18466]
- VPS26B (103088963): vacuolar protein sorting-associated protein 26B [K18466]
- VPS29 (103070971): vacuolar protein sorting-associated protein 29 isoform X1 [K18467]
- VPS35 (103084104): vacuolar protein sorting-associated protein 35 [K18468]
- ACTR3 (103069126): actin-related protein 3-like isoform X1 [K18584]
- ACTR3B (103077059): actin-related protein 3B-like isoform X1 [K18584]
- PRKCZ (103069979): protein kinase C zeta type [K18952; EC 2.7.11.13]
- SPART (103071409): spartin [K19366]
- SPG21 (103084266): maspardin [K19367]
- ZFYVE27 (103090399): protrudin [K19368]
- WIPF3 (103070592): WAS/WASL-interacting protein family member 3 [K19475]
- WIPF2 (103081354): WAS/WASL-interacting protein family member 2 isoform X1 [K19475]
- WIPF1 (103087613): WAS/WASL-interacting protein family member 1-like [K19475]
- IST1 (103091229): vacuolar protein sorting-associated protein IST1 [K19476]
- SH3GLB2 (103075717): endophilin-B2 isoform X1 [K21269]
- CBLB (103083966): E3 ubiquitin-protein ligase CBL-B-like [K22517; EC 2.3.2.27]
- CBLC (103069946): E3 ubiquitin-protein ligase CBL-C [K22518; EC 2.3.2.27]
- DNM2 (103085901): dynamin-2 isoform X1 [K23484; EC 3.6.5.5]
- SMAD3 (103085090): mothers against decapentaplegic homolog 3 [K23605]
- WASL (103082660): neural Wiskott-Aldrich syndrome protein [K23612]
- CHMP4C (103089550): charged multivesicular body protein 4c [K24782]
